MapMan bin: Protein modification > glycosylation > O-linked glycosylation > hydroxyproline O-linked glycosylation > hydroxyproline-O-arabinosyltransferase (HPAT)
Species: Solanum lycopersicum
Database: MapMan bin assignment (PLAZA 5.0)
Identifier: 18.1.2.1.1
Parent bin: Protein modification > glycosylation > O-linked glycosylation > hydroxyproline O-linked glycosylation

Genes assigned to this bin (4):
LOC101260457, LOC101260693, Solyc07g021170.3, Solyc12g044760.3
